MapMan bin: Cellular respiration > oxidative phosphorylation > NADH dehydrogenase complex > non-core modules > beta subcomplex > component NDUFB9
Species: Cardamine hirsuta
Database: MapMan bin assignment (PLAZA 5.0)
Identifier: 2.4.1.4.2.7
Parent bin: Cellular respiration > oxidative phosphorylation > NADH dehydrogenase complex > non-core modules > beta subcomplex

Genes assigned to this bin (1):
- CARHR243000
